Organism: Berryella intestinalis. Proteins placed by automatic annotation (unreviewed entries).

Member: D-alanine--D-alanine ligase (EC 6.3.2.4). Genes: ddl (JI75_01055, A0A0A8B1X5), ddl (JI75_08805, A0A0A8BC37)
  2 D-alanine + ATP = D-alanyl-D-alanine + ADP + phosphate + H(+) [RHEA:11224]
Member: UDP-N-acetylmuramate dehydrogenase (EC 1.3.1.98). Genes: murB (JI75_06285, A0A0A8B4P2), murB (JI75_08045, A0A0A8B5E6)
  UDP-N-acetyl-alpha-D-muramate + NADP(+) = UDP-N-acetyl-3-O-(1-carboxyvinyl)-alpha-D-glucosamine + NADPH + H(+) [RHEA:12248]
Member: glutamate racemase (EC 5.1.1.3). Genes: murI (JI75_02660, A0A0A8B2U5)
  L-glutamate = D-glutamate [RHEA:12813]
Member: UDP-N-acetylmuramoyl-L-alanine--D-glutamate ligase (EC 6.3.2.9). Genes: murD (JI75_06305, A0A0A8BAW5)
  UDP-N-acetyl-alpha-D-muramoyl-L-alanine + D-glutamate + ATP = UDP-N-acetyl-alpha-D-muramoyl-L-alanyl-D-glutamate + ADP + phosphate + H(+) [RHEA:16429]
Member: UDP-N-acetylglucosamine 1-carboxyvinyltransferase (EC 2.5.1.7). Genes: murA (JI75_01715, A0A0A8B935)
  phosphoenolpyruvate + UDP-N-acetyl-alpha-D-glucosamine = UDP-N-acetyl-3-O-(1-carboxyvinyl)-alpha-D-glucosamine + phosphate [RHEA:18681]
Member: UDP-N-acetylmuramate--L-alanine ligase (EC 6.3.2.8). Genes: murC (JI75_06290, A0A0A8B4I6)
  UDP-N-acetyl-alpha-D-muramate + L-alanine + ATP = UDP-N-acetyl-alpha-D-muramoyl-L-alanine + ADP + phosphate + H(+) [RHEA:23372]
Member: UDP-N-acetylmuramoyl-L-alanyl-D-glutamate--2,6-diaminopimelate ligase (EC 6.3.2.13). Genes: murE (JI75_06320, A0A0A8B4J0)
  UDP-N-acetyl-alpha-D-muramoyl-L-alanyl-D-glutamate + meso-2,6-diaminopimelate + ATP = UDP-N-acetyl-alpha-D-muramoyl-L-alanyl-gamma-D-glutamyl-meso-2,6-diaminopimelate + ADP + phosphate + H(+) [RHEA:23676]
Member: UDP-N-acetylmuramoyl-tripeptide--D-alanyl-D-alanine ligase (EC 6.3.2.10). Genes: murF (JI75_06315, A0A0A8B4P6)
  D-alanyl-D-alanine + UDP-N-acetyl-alpha-D-muramoyl-L-alanyl-gamma-D-glutamyl-meso-2,6-diaminopimelate + ATP = UDP-N-acetyl-alpha-D-muramoyl-L-alanyl-gamma-D-glutamyl-meso-2,6-diaminopimeloyl-D-alanyl-D-alanine + ADP + phosphate + H(+) [RHEA:28374]
Member: phospho-N-acetylmuramoyl-pentapeptide-transferase (EC 2.7.8.13). Genes: mraY (JI75_06310, A0A0A8B669)
  UDP-N-acetyl-alpha-D-muramoyl-L-alanyl-gamma-D-glutamyl-meso-2,6-diaminopimeloyl-D-alanyl-D-alanine + di-trans,octa-cis-undecaprenyl phosphate = di-trans,octa-cis-undecaprenyl diphospho-N-acetyl-alpha-D-muramoyl-L-alanyl-D-glutamyl-meso-2,6-diaminopimeloyl-D-alanyl-D-alanine + UMP [RHEA:28386]
Member: undecaprenyldiphospho-muramoylpentapeptide beta-N-acetylglucosaminyltransferase (EC 2.4.1.227). Genes: murG (JI75_06295, A0A0A8B481)
  di-trans,octa-cis-undecaprenyl diphospho-N-acetyl-alpha-D-muramoyl-L-alanyl-D-glutamyl-meso-2,6-diaminopimeloyl-D-alanyl-D-alanine + UDP-N-acetyl-alpha-D-glucosamine = di-trans,octa-cis-undecaprenyl diphospho-[N-acetyl-alpha-D-glucosaminyl-(1->4)]-N-acetyl-alpha-D-muramoyl-L-alanyl-D-glutamyl-meso-2,6-diaminopimeloyl-D-alanyl-D-alanine + UDP + H(+) [RHEA:31227]
Member: lipid II isoglutaminyl synthase (glutamine-hydrolyzing) (EC 6.3.5.13); glutaminase (EC 3.5.1.2). Genes: murT (JI75_00265, A0A0A8B3F6)
  beta-D-GlcNAc-(1->4)-Mur2Ac(oyl-L-Ala-gamma-D-Glu-L-Lys-D-Ala-D-Ala)-di-trans,octa-cis-undecaprenyl diphosphate + L-glutamine + ATP + H2O = beta-D-GlcNAc-(1->4)-Mur2Ac(oyl-L-Ala-D-isoglutaminyl-L-Lys-D-Ala-D-Ala)-di-trans,octa-cis-undecaprenyl diphosphate + L-glutamate + ADP + phosphate + H(+) [RHEA:57928]
  beta-D-GlcNAc-(1->4)-Mur2Ac(oyl-L-Ala-gamma-D-O-P-Glu-L-Lys-D-Ala-D-Ala)-di-trans,octa-cis-undecaprenyl diphosphate + NH4(+) = beta-D-GlcNAc-(1->4)-Mur2Ac(oyl-L-Ala-D-isoglutaminyl-L-Lys-D-Ala-D-Ala)-di-trans,octa-cis-undecaprenyl diphosphate + phosphate + H(+) [RHEA:57932]
  L-glutamine + H2O = L-glutamate + NH4(+) [RHEA:15889]
  beta-D-GlcNAc-(1->4)-Mur2Ac(oyl-L-Ala-gamma-D-Glu-L-Lys-D-Ala-D-Ala)-di-trans,octa-cis-undecaprenyl diphosphate + ATP = beta-D-GlcNAc-(1->4)-Mur2Ac(oyl-L-Ala-gamma-D-O-P-Glu-L-Lys-D-Ala-D-Ala)-di-trans,octa-cis-undecaprenyl diphosphate + ADP [RHEA:59488]
Other members. Genes: JI75_05890 (A0A0A8BAS2)

Pathway: peptidoglycan biosynthesis (cell wall biogenesis) in Berryella intestinalis.
